Heme biosynthesis in Lentibacter algarum SH36

Genome GCF_030159915.1 (Alphaproteobacteria); 10 of 14 orthologous groups present.

- GlnS, Glutamyl-tRNA synthetase (COG0008; EC 6.1.1.17): LentiSH36_RS05710 (WP_089891339.1, 470 aa), LentiSH36_RS05765 (WP_284262677.1, 287 aa), LentiSH36_RS09200 (WP_089889517.1, 440 aa)
- HemB, Delta-aminolevulinic acid dehydratase (porphobilinogen synthase) (COG0113; EC 4.2.1.24): LentiSH36_RS06385 (WP_089891670.1, 332 aa)
- HemC, Porphobilinogen deaminase (COG0181; EC 2.5.1.61): LentiSH36_RS00260 (WP_089886924.1, 320 aa)
- HemD, Uroporphyrinogen-III synthase (COG1587; EC 4.2.1.75): LentiSH36_RS13530 (WP_271437295.1, 227 aa)
- HemE, Uroporphyrinogen-III decarboxylase (COG0407; EC 4.1.1.37): LentiSH36_RS00255 (WP_089886923.1, 344 aa)
- HemF, Coproporphyrinogen III oxidase, oxygen-dependent (COG0408; EC 1.3.3.3): LentiSH36_RS00245 (WP_089886919.1, 292 aa)
- HemN, Coproporphyrinogen III oxidase, SAM-dependent (COG0635; EC 1.3.98.3): LentiSH36_RS12105 (WP_089892544.1, 451 aa), LentiSH36_RS13815 (WP_284260981.1, 385 aa)
- HemJ, Protoporphyrinogen oxidase HemJ (COG1981; EC 1.3.99.-): LentiSH36_RS13775 (WP_271437455.1, 149 aa)
- HemH, Protoheme ferro-lyase (ferrochelatase) (COG0276; EC 4.99.1.1): LentiSH36_RS14310 (WP_089893863.1, 352 aa)
- CysG2, Siroheme synthase (precorrin-2 oxidase/ferrochelatase domain) (COG1648; EC 1.3.1.76): LentiSH36_RS07195 (WP_089890568.1, 462 aa)
Not found in this genome: HemA (COG0373), HemL (COG0001), FldA (COG0716), HemY (COG1232)
